Pathway: Fluorobenzoate degradation - Pseudomonas tolaasii
KEGG pathway ptol00364
Organism: Pseudomonas tolaasii (Prokaryotes > Bacteria > other Gammaproteobacteria > Pseudomonas)
Derived from the reference map by orthology, which does not show that the pathway is active here.
Only part of this genome's gene assignments is listed here.
Class: Metabolism > Xenobiotics biodegradation and metabolism

Reactions
3-Fluorocatechol => 2-Fluoro-cis,cis-muconate. 3-Fluorocatechol + Oxygen <=> 2-Fluoro-cis,cis-muconate (R08114, EC 1.13.11.1). Catalysed by catechol 1,2-dioxygenase: catA (I7845_24425).
4-Fluorocatechol => 3-Fluoro-cis,cis-muconate. 4-Fluorocatechol + Oxygen <=> 3-Fluoro-cis,cis-muconate (R08115, EC 1.13.11.1). Catalysed by catechol 1,2-dioxygenase: catA.
